Organism: Marivirga tractuosa DSM 4126. Proteins placed by automatic annotation (unreviewed entries).

Sub-pathway: (S)-malate from isocitrate
Step 2 of 2: malate synthase (EC 2.3.3.9). Genes: Ftrac_3652 (E4TPT4)
  glyoxylate + acetyl-CoA + H2O = (S)-malate + CoA + H(+) [RHEA:18181]

Pathway: glyoxylate cycle (carbohydrate metabolism) in Marivirga tractuosa DSM 4126.
